Pathway: Vancomycin resistance - Neptunomonas concharum
KEGG pathway ncu01502
Organism: Neptunomonas concharum (Prokaryotes > Bacteria > other Gammaproteobacteria > Neptunomonas)
The steps and any description are KEGG's general ones. This genome's genes are matched to them by orthology.
Class: Human Diseases > Drug resistance: antimicrobial

[Genes]
  F0U83_04530: D-alanine--D-alanine ligase [K01921; EC 6.3.2.4]
  alr (F0U83_05615): alanine racemase [K01775; EC 5.1.1.1]
  murF (F0U83_04500): UDP-N-acetylmuramoyl-tripeptide--D-alanyl-D-alanine ligase [K01929; EC 6.3.2.10]
  F0U83_04505: phospho-N-acetylmuramoyl-pentapeptide-transferase [K01000; EC 2.7.8.13]
  murG (F0U83_04520): undecaprenyldiphospho-muramoylpentapeptide beta-N-acetylglucosaminyltransferase [K02563; EC 2.4.1.227]
